Phosphatidylethanolamine biosynthesis in Onchocerca ochengi

Class: Phospholipid metabolism. Proteins placed by automatic annotation (unreviewed entries).

Sub-pathway: phosphatidylethanolamine from CDP-diacylglycerol
Step 2 of 2: phosphatidylserine decarboxylase (EC 4.1.1.65). Genes: NOO_LOCUS7207 (A0A182EGI5)
  a 1,2-diacyl-sn-glycero-3-phospho-L-serine + H(+) = a 1,2-diacyl-sn-glycero-3-phosphoethanolamine + CO2 [RHEA:20828]

Not placed at a step:
Other members. Genes: NOO_LOCUS8557 (A0A182EKC2)
